A KEGG organism pathway
Organism: Mycolicibacterium doricum (Prokaryotes > Bacteria > Actinomycetota > Mycolicibacterium)
Derived from the reference map by orthology, which does not show that the pathway is active here.

## Reaction sequence 1 (genes listed for only part of it)
1) Geranylgeranyl diphosphate => Prephytoene diphosphate. 2 Geranylgeranyl diphosphate <=> Diphosphate + Prephytoene diphosphate (R02065, EC 2.5.1.32). Catalysed by 15-cis-phytoene synthase: MDOR_36050.
2) Prephytoene diphosphate => 15-cis-Phytoene. Prephytoene diphosphate <=> Diphosphate + 15-cis-Phytoene (R04218, EC 2.5.1.32). Catalysed by 15-cis-phytoene synthase: MDOR_36050.
3) 15-cis-Phytoene => 15,9'-dicis-Phytofluene. Reaction R09653. No gene is listed for this step.
4) 15,9'-dicis-Phytofluene => 9,15,9'-tricis-zeta-Carotene. Reaction R09654. No gene is listed for this step.
5) 9,15,9'-tricis-zeta-Carotene => 9,9'-dicis-zeta-Carotene. Reaction R09655. No gene is listed for this step.
6) 9,9'-dicis-zeta-Carotene => 7,9,9'-tricis-Neurosporene. Reaction R09656. No gene is listed for this step.
7) 7,9,9'-tricis-Neurosporene => 7,9,7',9'-tetracis-Lycopene. Reaction R09658. No gene is listed for this step.
8) 7,9,7',9'-tetracis-Lycopene => Lycopene. Reaction R07512. No gene is listed for this step.
9) From the product of step 2: 15-cis-Phytoene => all-trans-Phytofluene. 15-cis-Phytoene + Acceptor <=> all-trans-Phytofluene + Reduced acceptor (R09692, EC 1.3.99.28, 1.3.99.29, 1.3.99.31). Catalysed by phytoene desaturase: MDOR_36040.
10) all-trans-Phytofluene => all-trans-zeta-Carotene. all-trans-Phytofluene + Acceptor <=> all-trans-zeta-Carotene + Reduced acceptor (R04787, EC 1.3.99.28, 1.3.99.29, 1.3.99.31). Catalysed by phytoene desaturase: MDOR_36040.
11) all-trans-zeta-Carotene => all-trans-Neurosporene. all-trans-zeta-Carotene + Reduced acceptor + Oxygen <=> all-trans-Neurosporene + 2 H2O + Acceptor (R04798, EC 1.3.99.26, 1.3.99.28, 1.3.99.31). Catalysed by phytoene desaturase: MDOR_36040.
12) all-trans-Neurosporene => Lycopene. all-trans-Neurosporene + Reduced acceptor + Oxygen <=> Lycopene + Acceptor + 2 H2O (R04800, EC 1.3.99.26, 1.3.99.31). Catalysed by phytoene desaturase: MDOR_36040.

## Further reactions
* Prephytoene diphosphate => 15-cis-Phytoene. Prephytoene diphosphate <=> all-trans-Phytoene + Diphosphate (R07270, EC 2.5.1.32). Catalysed by 15-cis-phytoene synthase: MDOR_36050.
* gamma-Carotene => Chlorobactene. gamma-Carotene + 2 Acceptor <=> Chlorobactene + 2 Reduced acceptor (R07541, EC 1.3.99.39). Catalysed by carotenoid phi-ring synthase / carotenoid chi-ring synthase: MDOR_36090.
* beta-Carotene => beta-Isorenieratene. beta-Carotene + 2 Acceptor <=> beta-Isorenieratene + 2 Reduced acceptor (R07857, EC 1.3.99.39). Catalysed by carotenoid phi-ring synthase / carotenoid chi-ring synthase: MDOR_36090.
* beta-Isorenieratene => Isorenieratene. beta-Isorenieratene + 2 Acceptor <=> Isorenieratene + 2 Reduced acceptor (R07858, EC 1.3.99.39). Catalysed by carotenoid phi-ring synthase / carotenoid chi-ring synthase: MDOR_36090.

The pathway described above: Carotenoid biosynthesis - Mycolicibacterium doricum
KEGG pathway mdr00906
Class: Metabolism > Metabolism of terpenoids and polyketides

## Modules complete in this genome
* Lycopene biosynthesis, geranylgeranyl-PP => lycopene (M00097)
